Cell cycle organisation > mitosis and meiosis > meiotic recombination > meiotic initiation > homolog pairing factor (ASY1)
Tripterygium wilfordii, MapMan bin assignment (PLAZA 5.0)

Identifier: 13.3.5.1.4
Parent bin: Cell cycle organisation > mitosis and meiosis > meiotic recombination > meiotic initiation

Genes assigned to this bin (1):
- TWI75G0323
